One subsystem of EMBL GEMs Piscirickettsia salmonis LF 89 ATCC VR 1361, a genome-scale metabolic model of Piscirickettsia salmonis LF 89 ATCC VR 1361: 4 reactions and 2 genes.
The model file names no subsystems; reactions are grouped by the subsystem or pathway that their identifiers have in BiGG, VMH, KEGG or MetaCyc, so a group may be only a fragment of its pathway.

1. Methylglyoxal synthase, EC 4.2.3.3
   Dihydroxyacetone phosphate -> Methylglyoxal + Phosphate  (cytosol)
   Genes: none (spontaneous)

2. L-Lactaldehyde:NADP+ 1-oxidoreductase, EC 1.2.1.49
   H+ + Methylglyoxal + Nicotinamide adenine dinucleotide phosphate - reduced -> L-Lactaldehyde + Nicotinamide adenine dinucleotide phosphate  (cytosol)

3. Lactoylglutathione lyase, EC 4.4.1.5
   Reduced glutathione + Methylglyoxal -> (R)-S-Lactoylglutathione  (cytosol)
   Genes: WP_017377160.1

4. Hydroxyacylglutathione hydrolase, EC 3.1.2.6
   H2O + (R)-S-Lactoylglutathione -> Reduced glutathione + H+ + D-Lactate  (cytosol)
   Genes: WP_027243063.1

Genes: WP_027243063.1, WP_017377160.1

Subsystem: Methylglyoxal Metabolism